RNA processing > messenger ribonucleoparticle (mRNP) export > TREX/THO mRNP trafficking complex > mRNA export adaptor activities > mRNA-binding adaptor (ALY/Tho4)
Davidia involucrata, MapMan bin assignment (PLAZA 5.0)

Identifier: 16.10.1.2.1
Parent bin: RNA processing > messenger ribonucleoparticle (mRNP) export > TREX/THO mRNP trafficking complex > mRNA export adaptor activities

Genes assigned to this bin (7):
- Dinv19035
- Dinv28203
- Dinv37195
- Dinv31434
- Dinv32869
- Dinv25989
- Dinv35625
